Thiamine diphosphate biosynthesis in Mesorhizobium prunaredense

Class: Cofactor biosynthesis. Proteins placed by automatic annotation (unreviewed entries).

Sub-pathway: thiamine phosphate from 4-amino-2-methyl-5-diphosphomethylpyrimidine and 4-methyl-5-(2-phosphoethyl)-thiazole
Step 1 of 1: thiamine phosphate synthase (EC 2.5.1.3). Genes: thiE (BQ8794_180129, A0A1R3V8U1)
  4-methyl-5-(2-phosphooxyethyl)-thiazole + 4-amino-2-methyl-5-(diphosphooxymethyl)pyrimidine + H(+) = thiamine phosphate + diphosphate [RHEA:22328]
  2-(2-carboxy-4-methylthiazol-5-yl)ethyl phosphate + 4-amino-2-methyl-5-(diphosphooxymethyl)pyrimidine + 2 H(+) = thiamine phosphate + CO2 + diphosphate [RHEA:47848]
  2-[(2R,5Z)-2-carboxy-4-methylthiazol-5(2H)-ylidene]ethyl phosphate + 4-amino-2-methyl-5-(diphosphooxymethyl)pyrimidine + 2 H(+) = thiamine phosphate + CO2 + diphosphate [RHEA:47844]

Not placed at a step:
Member: D-amino-acid oxidase (EC 1.4.3.3). Genes: thiO (BQ8794_180132, A0A1R3V6C0)
  a D-alpha-amino acid + O2 + H2O = a 2-oxocarboxylate + H2O2 + NH4(+) [RHEA:21816]
Member: phosphomethylpyrimidine synthase (EC 4.1.99.17). Genes: thiC (BQ8794_180133, A0A1R3V4N9)
  5-amino-1-(5-phospho-beta-D-ribosyl)imidazole + S-adenosyl-L-methionine = 4-amino-2-methyl-5-(phosphooxymethyl)pyrimidine + CO + 5'-deoxyadenosine + formate + L-methionine + 3 H(+) [RHEA:24840]
Member: thiazole synthase (EC 2.8.1.10). Genes: thiG (BQ8794_180130, A0A1R3V7L0)
  [ThiS sulfur-carrier protein]-C-terminal-Gly-aminoethanethioate + 2-iminoacetate + 1-deoxy-D-xylulose 5-phosphate = [ThiS sulfur-carrier protein]-C-terminal Gly-Gly + 2-[(2R,5Z)-2-carboxy-4-methylthiazol-5(2H)-ylidene]ethyl phosphate + 2 H2O + H(+) [RHEA:26297]
Other members. Genes: BQ8794_180128 (A0A1R3V4E5)
